A KEGG organism pathway
Organism: Candidatus Planktophila vernalis (Prokaryotes > Bacteria > Actinomycetota > Planktophila)
Genes are placed on KEGG's reference pathway by orthology. The organism may not use every step.

Reaction sequence 1 (genes listed for only part of it)
1. Pyruvate => (R)-2-Methylmalate. Reaction R07399. No gene is listed for this step.
2. (R)-2-Methylmalate <=> 2-Methylmaleate. (R)-2-Methylmalate <=> 2-Methylmaleate + H2O (R03896, EC 4.2.1.35). Catalysed by 3-isopropylmalate/(R)-2-methylmalate dehydratase large subunit: A7sIIA15_02670; 3-isopropylmalate/(R)-2-methylmalate dehydratase small subunit: A7sIIA15_02675.
3. 2-Methylmaleate <=> D-erythro-3-Methylmalate. 2-Methylmaleate + H2O <=> D-erythro-3-Methylmalate (R03898, EC 4.2.1.35). Catalysed by 3-isopropylmalate/(R)-2-methylmalate dehydratase large subunit: A7sIIA15_02670; 3-isopropylmalate/(R)-2-methylmalate dehydratase small subunit: A7sIIA15_02675.
4. D-erythro-3-Methylmalate <=> 2-Oxobutanoate. 2-Oxobutanoate + CO2 + NADH + H+ <=> D-erythro-3-Methylmalate + NAD+ (R00994, EC 1.1.1.85). Catalysed by 3-isopropylmalate dehydrogenase: A7sIIA15_02410.

Further reactions
- Pyruvate => (S)-2-Acetolactate. (S)-2-Acetolactate + CO2 <=> 2 Pyruvate (R00226, EC 2.2.1.6). Catalysed by acetolactate synthase I/II/III large subunit: A7sIIA15_02395; acetolactate synthase I/III small subunit: A7sIIA15_02400.
- Itaconate <=> Itaconyl-CoA. ATP + Itaconate + CoA <=> ADP + Orthophosphate + Itaconyl-CoA (R02404, EC 6.2.1.5). Catalysed by succinyl-CoA synthetase alpha subunit: A7sIIA15_05850; succinyl-CoA synthetase beta subunit: A7sIIA15_05855.

This pathway is C5-Branched dibasic acid metabolism - Candidatus Planktophila vernalis.
KEGG pathway pvn00660
Class: Metabolism > Carbohydrate metabolism
